16S rRNA modification in Flagellimonas CMM7

Genome GCF_021390195.1 (Bacteroidota); 10 of 16 orthologous groups present.

- RsmA, 16S rRNA A1518 and A1519 N6-dimethyltransferase RsmA/KsgA/DIM1 (COG0030; EC 2.1.1.182): LV704_RS06660 (WP_163421134.1, 290 aa)
- RsmB, 16S rRNA C967 or C1407 C5-methylase, RsmB/RsmF family (COG0144; EC 2.1.1.176): LV704_RS15860 (WP_163422778.1, 403 aa)
- RsmD, 16S rRNA G966 N2-methylase RsmD (COG0742; EC 2.1.1.171): LV704_RS00160 (WP_163421901.1, 396 aa), LV704_RS01285 (WP_163423411.1, 178 aa)
- RsmE, 16S rRNA U1498 N3-methylase RsmE (COG1385; EC 2.1.1.193): LV704_RS00140 (WP_163421905.1, 234 aa)
- RsmG, 16S rRNA G527 N7-methylase RsmG (COG0357; EC 2.1.1.170): LV704_RS03705 (WP_163421682.1, 213 aa)
- RmsH, 16S rRNA C1402 N4-methylase RsmH (COG0275; EC 2.1.1.199): LV704_RS04110 (WP_163421608.1, 300 aa)
- RsmI, 16S rRNA C1402 (ribose-2'-O) methylase RsmI (COG0313; EC 2.1.1.198): LV704_RS09355 (WP_163420638.1, 223 aa), LV704_RS16430 (WP_163422672.1, 242 aa)
- RimM, 16S rRNA maturation factor RimM (COG0806): LV704_RS05935 (WP_163421265.1, 175 aa)
- RsuA, 16S rRNA U516 or 23S rRNA U2605 pseudouridylate synthase RsuA (COG1187; EC 5.4.99.19): LV704_RS11090 (WP_163420121.1, 279 aa), LV704_RS16850 (WP_163422596.1, 240 aa)
- YbeY, 16S rRNA maturation RNase YbeY (COG0319): LV704_RS08750 (WP_163420747.1, 139 aa)
Not found in this genome: RsmC (COG2813), IMP4 (COG2136), Nop10 (COG2260), Tsr3 (COG2042), GAR1 (COG3277), RlmE (COG0293)
